# Ether lipid metabolism - Polypterus senegalus (gray bichir)
KEGG pathway psex00565
Organism: Polypterus senegalus (gray bichir) (Eukaryotes > Animals > Fishes > other Actinopterygii)
Projected from a reference pathway through KEGG orthologs, so not all of it need apply to this organism.
Class: Metabolism > Lipid metabolism

Sulfoglycolipids biosynthesis, ceramide/1-alkyl-2-acylglycerol => sulfatide/seminolipid (module M00067, complete in this genome):
1. N-Acylsphingosine => Galactosylceramide. UDP-alpha-D-galactose + N-Acylsphingosine <=> UDP + Galactosylceramide (R01500, EC 2.4.1.47). Catalysed by ceramide galactosyltransferase: ugt8 (120533017), 120538937.
2. Galactosylceramide => Sulfatide. 3'-Phosphoadenylyl sulfate + Galactosylceramide <=> Adenosine 3',5'-bisphosphate + Sulfatide (R04017, EC 2.8.2.11). Catalysed by galactosylceramide sulfotransferase: 120521457, gal3st1a (120540204).
3. New starting compound: 1-Alkyl-2-acylglycerol => Galactosyl-1-alkyl-2-acylglycerol. 1-Alkyl-2-acylglycerol + UDP-alpha-D-galactose <=> Galactosyl-1-alkyl-2-acylglycerol + UDP (R10804, EC 2.4.1.47). Catalysed by ceramide galactosyltransferase: ugt8, 120538937.
4. Galactosyl-1-alkyl-2-acylglycerol => Seminolipid. 3'-Phosphoadenylyl sulfate + Galactosyl-1-alkyl-2-acylglycerol <=> Adenosine 3',5'-bisphosphate + Seminolipid (R10805, EC 2.8.2.11). Catalysed by galactosylceramide sulfotransferase: 120521457, gal3st1a.

Further reactions:
- 1-(1-Alkenyl)-sn-glycero-3-phosphocholine => sn-Glycero-3-phosphocholine. 1-(1-Alkenyl)-sn-glycero-3-phosphocholine + H2O <=> Aldehyde + sn-Glycero-3-phosphocholine (R02745, EC 3.3.2.2). Catalysed by alkenylglycerophosphocholine hydrolase: tmem86a (120515364), tmem86b (120542787).
- sn-Glycero-3-phosphoethanolamine => 1-(1-Alkenyl)-sn-glycero-3-phosphoethanolamine. 1-(1-Alkenyl)-sn-glycero-3-phosphoethanolamine + H2O <=> Aldehyde + sn-Glycero-3-phosphoethanolamine (R03415, EC 3.3.2.2). Catalysed by alkenylglycerophosphocholine hydrolase: tmem86a, tmem86b.
- 1-(1-Alkenyl)-sn-glycero-3-phosphoethanolamine => O-1-Alk-1-enyl-2-acyl-sn-glycero-3-phosphoethanolamine. Acyl-CoA + 1-(1-Alkenyl)-sn-glycero-3-phosphoethanolamine <=> CoA + O-1-Alk-1-enyl-2-acyl-sn-glycero-3-phosphoethanolamine (R04413, EC 2.3.1.121). Catalysed by lysophospholipid acyltransferase: lpcat4 (120524107).
- O-1-Alk-1-enyl-2-acyl-sn-glycero-3-phosphoethanolamine => 1-(1-Alkenyl)-sn-glycero-3-phosphoethanolamine. O-1-Alk-1-enyl-2-acyl-sn-glycero-3-phosphoethanolamine + H2O <=> 1-(1-Alkenyl)-sn-glycero-3-phosphoethanolamine + Carboxylate (R07379, EC 3.1.1.4). Catalysed by secretory phospholipase A2: proca1 (120531665), 120539134, pla2g1b (120541291), pla2g10 (120542074); phospholipase B1, membrane-associated: plb1 (120526727); cytosolic phospholipase A2: 120514410, 120518783; calcium-independent phospholipase A2: pla2g6 (120536828); HRAS-like suppressor 3: plaat1l (120525988), 120539350, 120539351.
- 1-(1-Alkenyl)-sn-glycero-3-phosphoethanolamine => 1-(1-Alkenyl)-sn-glycerol. 1-(1-Alkenyl)-sn-glycero-3-phosphoethanolamine + H2O <=> 1-(1-Alkenyl)-sn-glycerol + Ethanolamine phosphate (R07380, EC 3.1.4.-). Catalysed by ectonucleotide pyrophosphatase/phosphodiesterase family member 6: enpp6 (120527524).
- 1-(1-Alkenyl)-sn-glycero-3-phosphoethanolamine => 1-(1-Alkenyl)-sn-glycero-3-phosphate. 1-(1-Alkenyl)-sn-glycero-3-phosphoethanolamine + H2O <=> 1-(1-Alkenyl)-sn-glycero-3-phosphate + Ethanolamine (R07388, EC 3.1.4.39). Catalysed by ectonucleotide pyrophosphatase/phosphodiesterase family member 2: enpp2 (120516138); lysophospholipase D: gdpd1 (120531443), 120536572.
- O-1-Alk-1-enyl-2-acyl-sn-glycero-3-phosphoethanolamine <=> 1-Alkenyl-2-acylglycerol. O-1-Alk-1-enyl-2-acyl-sn-glycero-3-phosphoethanolamine + CMP <=> 1-Alkenyl-2-acylglycerol + CDP-ethanolamine (R07384, EC 2.7.8.1). Catalysed by ethanolaminephosphotransferase: selenoi (120526635), 120530202; choline/ethanolamine phosphotransferase: cept1b (120525924).
- O-1-Alk-1-enyl-2-acyl-sn-glycero-3-phosphoethanolamine => 2-Acyl-1-(1-alkenyl)-sn-glycero-3-phosphate. O-1-Alk-1-enyl-2-acyl-sn-glycero-3-phosphoethanolamine + H2O <=> 2-Acyl-1-(1-alkenyl)-sn-glycero-3-phosphate + Ethanolamine (R07385, EC 3.1.4.4). Catalysed by phospholipase D1/2: si:ch211-168k14.2 (120523462), pld2 (120525155), pld1a (120534121); phospholipase D3/4: pld7 (120533759), pld3 (120540288).
- 1-Alkyl-2-acetyl-sn-glycerol => 2-Acetyl-1-alkyl-sn-glycero-3-phosphocholine. CDP-choline + 1-Alkyl-2-acetyl-sn-glycerol <=> CMP + 2-Acetyl-1-alkyl-sn-glycero-3-phosphocholine (R04321, EC 2.7.8.2). Catalysed by diacylglycerol cholinephosphotransferase: chpt1 (120534255); choline/ethanolamine phosphotransferase: cept1b.
- 2-Acetyl-1-alkyl-sn-glycero-3-phosphocholine => 1-Organyl-2-lyso-sn-glycero-3-phosphocholine. 2-Acetyl-1-alkyl-sn-glycero-3-phosphocholine + H2O <=> 1-Organyl-2-lyso-sn-glycero-3-phosphocholine + Acetate (R04452, EC 3.1.1.47). Catalysed by platelet-activating factor acetylhydrolase: 120517562, pla2g7 (120526094); platelet-activating factor acetylhydrolase IB subunit alpha: 120531486.
- 1-Organyl-2-lyso-sn-glycero-3-phosphocholine => 2-Acetyl-1-alkyl-sn-glycero-3-phosphocholine. Acetyl-CoA + 1-Organyl-2-lyso-sn-glycero-3-phosphocholine <=> CoA + 2-Acetyl-1-alkyl-sn-glycero-3-phosphocholine (R03437, EC 2.3.1.67). Catalysed by lysophosphatidylcholine acyltransferase / lyso-PAF acetyltransferase: 120516105, lpcat2 (120535225); lysophospholipid acyltransferase: lpcat4.
- 1-Organyl-2-lyso-sn-glycero-3-phosphocholine => 1-Radyl-2-acyl-sn-glycero-3-phosphocholine. Acyl-CoA + 1-Organyl-2-lyso-sn-glycero-3-phosphocholine <=> CoA + 1-Radyl-2-acyl-sn-glycero-3-phosphocholine (R03438, EC 2.3.1.23). Catalysed by lysophosphatidylcholine acyltransferase / lyso-PAF acetyltransferase: 120516105, lpcat2.
- 1-Radyl-2-acyl-sn-glycero-3-phosphocholine => 1-Organyl-2-lyso-sn-glycero-3-phosphocholine. 1-Radyl-2-acyl-sn-glycero-3-phosphocholine + H2O <=> 1-Organyl-2-lyso-sn-glycero-3-phosphocholine + Carboxylate (R07387, EC 3.1.1.4). Catalysed by secretory phospholipase A2: proca1, 120539134, pla2g1b, pla2g10; phospholipase B1, membrane-associated: plb1; cytosolic phospholipase A2: 120514410, 120518783; calcium-independent phospholipase A2: pla2g6; HRAS-like suppressor 3: plaat1l, 120539350, 120539351.
- 2-Acyl-1-alkyl-sn-glycero-3-phosphate => 1-Alkyl-2-acylglycerol. 2-Acyl-1-alkyl-sn-glycero-3-phosphate + H2O <=> 1-Alkyl-2-acylglycerol + Orthophosphate (R04162, EC 3.1.3.4). Catalysed by phospholipid phosphatase: plpp3 (120515221), plpp1a (120527198), 120538262, ppap2d (120541143).
- 1-Alkyl-2-acylglycerol => 1-Alkyl-2-acylglycerophosphoethanolamine. CDP-ethanolamine + 1-Alkyl-2-acylglycerol <=> CMP + 1-Alkyl-2-acylglycerophosphoethanolamine (R06364, EC 2.7.8.1). Catalysed by ethanolaminephosphotransferase: selenoi, 120530202; choline/ethanolamine phosphotransferase: cept1b.
- 1-Alkyl-2-acylglycerophosphoethanolamine => O-1-Alk-1-enyl-2-acyl-sn-glycero-3-phosphoethanolamine. 1-Alkyl-2-acylglycerophosphoethanolamine + 2 Ferrocytochrome b5 + Oxygen + 2 H+ <=> O-1-Alk-1-enyl-2-acyl-sn-glycero-3-phosphoethanolamine + 2 Ferricytochrome b5 + 2 H2O (R04571, EC 1.14.19.77). Catalysed by plasmanylethanolamine desaturase: peds1a (120535195).
- 1-Alkyl-2-acylglycerol => 1-Radyl-2-acyl-sn-glycero-3-phosphocholine. 1-Alkyl-2-acylglycerol + CDP-choline <=> 1-Radyl-2-acyl-sn-glycero-3-phosphocholine + CMP (R07389, EC 2.7.8.2). Catalysed by diacylglycerol cholinephosphotransferase: chpt1; choline/ethanolamine phosphotransferase: cept1b.
- Acylglycerone phosphate => O-Alkylglycerone phosphate. Acylglycerone phosphate + Long-chain alcohol <=> O-Alkylglycerone phosphate + Long-chain acid anion (R04311, EC 2.5.1.26). Catalysed by alkyldihydroxyacetonephosphate synthase: agps (120531886).

Modules complete in this genome:
- Sulfoglycolipids biosynthesis, ceramide/1-alkyl-2-acylglycerol => sulfatide/seminolipid (M00067)
